A KEGG organism pathway
Organism: Pyrobaculum ferrireducens (Prokaryotes > Archaea > Thermoproteota > Pyrobaculum)
Genes are placed on KEGG's reference pathway by orthology. The organism may not use every step.

Reaction sequence 1:
1) L-2-Aminoadipate => LysW-gamma-L-alpha-aminoadipate. L-2-Aminoadipate + alpha-Aminoadipate carrier protein LysW + ATP <=> LysW-gamma-L-alpha-aminoadipate + ADP + Orthophosphate (R09775, EC 6.3.2.43). Catalysed by [lysine-biosynthesis-protein LysW]---L-2-aminoadipate ligase: P186_2608.
2) LysW-gamma-L-alpha-aminoadipate => LysW-gamma-L-alpha-aminoadipyl 6-phosphate. LysW-gamma-L-alpha-aminoadipate + ATP <=> LysW-gamma-L-alpha-aminoadipyl 6-phosphate + ADP (R09776, EC 2.7.2.17). Catalysed by [amino group carrier protein]-L-2-aminoadipate/L-glutamate 6-kinase: P186_1635.
3) LysW-gamma-L-alpha-aminoadipyl 6-phosphate => LysW-gamma-L-alpha-aminoadipate 6-semialdehyde. LysW-gamma-L-alpha-aminoadipyl 6-phosphate + NADPH + H+ <=> LysW-gamma-L-alpha-aminoadipate 6-semialdehyde + NADP+ + Orthophosphate (R09777, EC 1.2.1.103). Catalysed by [amino group carrier protein]-6-phospho-L-2-aminoadipate/5-phospho-L-glutamate reductase: P186_1636.
4) LysW-gamma-L-alpha-aminoadipate 6-semialdehyde => LysW-gamma-L-lysine. LysW-gamma-L-alpha-aminoadipate 6-semialdehyde + L-Glutamate <=> LysW-gamma-L-lysine + 2-Oxoglutarate (R09778, EC 2.6.1.118). Catalysed by [amino-group carrier protein]-gamma-(L-lysyl/L-ornithyl)-L-glutamate aminotransferase: P186_1106.
5) LysW-gamma-L-lysine => L-Lysine. LysW-gamma-L-lysine + H2O <=> L-Lysine + alpha-Aminoadipate carrier protein LysW (R09779, EC 3.5.1.130). Catalysed by [amino group carrier protein]-lysine/ornithine hydrolase: P186_1739.

Further reactions:
2-Oxoadipate <=> L-2-Aminoadipate. L-2-Aminoadipate + 2-Oxoglutarate <=> 2-Oxoadipate + L-Glutamate (R01939, EC 2.6.1.39). Catalysed by 2-aminoadipate transaminase: P186_0568, P186_2399.
L-Aspartate => 4-Phospho-L-aspartate. ATP + L-Aspartate <=> ADP + 4-Phospho-L-aspartate (R00480, EC 2.7.2.4). Catalysed by aspartate kinase: P186_1639.
4-Phospho-L-aspartate => L-Aspartate 4-semialdehyde. L-Aspartate 4-semialdehyde + Orthophosphate + NADP+ <=> 4-Phospho-L-aspartate + NADPH + H+ (R02291, EC 1.2.1.11). Catalysed by aspartate-semialdehyde dehydrogenase: P186_1640.
L-Aspartate 4-semialdehyde => (2S,4S)-4-Hydroxy-2,3,4,5-tetrahydrodipicolinate. L-Aspartate 4-semialdehyde + Pyruvate <=> (2S,4S)-4-Hydroxy-2,3,4,5-tetrahydrodipicolinate + H2O (R10147, EC 4.3.3.7). Catalysed by 4-hydroxy-tetrahydrodipicolinate synthase: P186_1608.
N-Succinyl-LL-2,6-diaminoheptanedioate => LL-2,6-Diaminoheptanedioate. N-Succinyl-LL-2,6-diaminoheptanedioate + H2O <=> Succinate + LL-2,6-Diaminoheptanedioate (R02734, EC 3.5.1.18). Catalysed by succinyl-diaminopimelate desuccinylase: P186_0586.
L-Homoserine <=> L-Aspartate 4-semialdehyde. L-Homoserine + NAD+ <=> L-Aspartate 4-semialdehyde + NADH + H+ (R01773, EC 1.1.1.3). Catalysed by homoserine dehydrogenase: P186_1661.
L-Homoserine <=> L-Aspartate 4-semialdehyde. L-Homoserine + NADP+ <=> L-Aspartate 4-semialdehyde + NADPH + H+ (R01775, EC 1.1.1.3). Catalysed by homoserine dehydrogenase: P186_1661.

Other genes on the map:
P186_1631: putative lysine biosynthesis protein [K05826]

Name of this pathway: Lysine biosynthesis - Pyrobaculum ferrireducens
KEGG pathway pyr00300
Class: Metabolism > Amino acid metabolism

Modules complete in this genome:
Lysine biosynthesis, mediated by LysW, 2-aminoadipate => lysine (M00031)
